L-histidine biosynthesis in Micromonospora echinofusca

Class: Amino-acid biosynthesis. Proteins placed by automatic annotation (unreviewed entries).

Sub-pathway: L-histidine from 5-phospho-alpha-D-ribose 1-diphosphate
Step 1 of 9: ATP phosphoribosyltransferase (EC 2.4.2.17). Genes: hisG (GA0070610_3464, A0A1C5GBA8)
  1-(5-phospho-beta-D-ribosyl)-ATP + diphosphate = 5-phospho-alpha-D-ribose 1-diphosphate + ATP [RHEA:18473]
Step 2 of 9: phosphoribosyl-ATP diphosphatase (EC 3.6.1.31). Genes: hisE (GA0070610_3465, A0A1C5GDE2)
  1-(5-phospho-beta-D-ribosyl)-ATP + H2O = 1-(5-phospho-beta-D-ribosyl)-5'-AMP + diphosphate + H(+) [RHEA:22828]
Step 3 of 9: phosphoribosyl-AMP cyclohydrolase (EC 3.5.4.19); phosphoribosyl-ATP diphosphatase (EC 3.6.1.31). Genes: hisI (GA0070610_1446, A0A1C5G685)
  1-(5-phospho-beta-D-ribosyl)-5'-AMP + H2O = 1-(5-phospho-beta-D-ribosyl)-5-[(5-phospho-beta-D-ribosylamino)methylideneamino]imidazole-4-carboxamide [RHEA:20049]
  1-(5-phospho-beta-D-ribosyl)-ATP + H2O = 1-(5-phospho-beta-D-ribosyl)-5'-AMP + diphosphate + H(+) [RHEA:22828]
Step 4 of 9: 1-(5-phosphoribosyl)-5-[(5-phosphoribosylamino)methylideneamino]imidazole-4-carboxamide isomerase (EC 5.3.1.16). Genes: hisA (GA0070610_1426, A0A1C5G665)
  1-(5-phospho-beta-D-ribosyl)-5-[(5-phospho-beta-D-ribosylamino)methylideneamino]imidazole-4-carboxamide = 5-[(5-phospho-1-deoxy-D-ribulos-1-ylimino)methylamino]-1-(5-phospho-beta-D-ribosyl)imidazole-4-carboxamide [RHEA:15469]
Step 5 of 9: imidazole glycerol-phosphate synthase (EC 4.3.2.10). Genes: hisF (GA0070610_1431, A0A1C5G6L9)
  5-[(5-phospho-1-deoxy-D-ribulos-1-ylimino)methylamino]-1-(5-phospho-beta-D-ribosyl)imidazole-4-carboxamide + L-glutamine = D-erythro-1-(imidazol-4-yl)glycerol 3-phosphate + 5-amino-1-(5-phospho-beta-D-ribosyl)imidazole-4-carboxamide + L-glutamate + H(+) [RHEA:24793]
Step 5 of 9: imidazole glycerol-phosphate synthase (EC 4.3.2.10); glutaminase (EC 3.5.1.2). Genes: hisH (GA0070610_1424, A0A1C5G5K8)
  5-[(5-phospho-1-deoxy-D-ribulos-1-ylimino)methylamino]-1-(5-phospho-beta-D-ribosyl)imidazole-4-carboxamide + L-glutamine = D-erythro-1-(imidazol-4-yl)glycerol 3-phosphate + 5-amino-1-(5-phospho-beta-D-ribosyl)imidazole-4-carboxamide + L-glutamate + H(+) [RHEA:24793]
  L-glutamine + H2O = L-glutamate + NH4(+) [RHEA:15889]
Step 6 of 9: imidazoleglycerol-phosphate dehydratase (EC 4.2.1.19). Genes: hisB (GA0070610_1422, A0A1C5G5J1)
  D-erythro-1-(imidazol-4-yl)glycerol 3-phosphate = 3-(imidazol-4-yl)-2-oxopropyl phosphate + H2O [RHEA:11040]
Step 7 of 9: histidinol-phosphate transaminase (EC 2.6.1.9). Genes: hisC (GA0070610_1421, A0A1C5G6K9)
  L-histidinol phosphate + 2-oxoglutarate = 3-(imidazol-4-yl)-2-oxopropyl phosphate + L-glutamate [RHEA:23744]
Step 8 of 9: histidinol-phosphatase (EC 3.1.3.15). Genes: GA0070610_0560 (A0A1C5G3J5)
  L-histidinol phosphate + H2O = L-histidinol + phosphate [RHEA:14465]
Step 9 of 9: histidinol dehydrogenase (EC 1.1.1.23). Genes: hisD (GA0070610_1420, A0A1C5G608)
  L-histidinol + 2 NAD(+) + H2O = L-histidine + 2 NADH + 3 H(+) [RHEA:20641]
